Organism: Burkholderia latens. Proteins placed by automatic annotation (unreviewed entries).

Sub-pathway: cob(II)yrinate a,c-diamide from precorrin-2 (aerobic route)
Step 1 of 10: precorrin-2 C(20)-methyltransferase (EC 2.1.1.130). Genes: F7R21_27490 (A0A6H9T3X9)
  precorrin-2 + S-adenosyl-L-methionine = precorrin-3A + S-adenosyl-L-homocysteine + H(+) [RHEA:16841]

Sub-pathway: cob(II)yrinate a,c-diamide from sirohydrochlorin (anaerobic route)
Step 6 of 10: cobalt-precorrin-5B (C(1))-methyltransferase (EC 2.1.1.195). Genes: cbiD (F7R21_28985, A0A6H9STX2)
  Co-precorrin-5B + S-adenosyl-L-methionine = Co-precorrin-6A + S-adenosyl-L-homocysteine [RHEA:26285]
Step 10 of 10: cobyrinate a,c-diamide synthase (glutamine-hydrolyzing) (EC 6.3.5.11). Genes: cbiA (F7R21_30740, A0A6H9SQS8)
  cob(II)yrinate + 2 L-glutamine + 2 ATP + 2 H2O = cob(II)yrinate a,c diamide + 2 L-glutamate + 2 ADP + 2 phosphate + 2 H(+) [RHEA:26289]

Sub-pathway: adenosylcobalamin from cob(II)yrinate a,c-diamide
Step 2 of 7: corrinoid adenosyltransferase (EC 2.5.1.17). Genes: cobO (F7R21_30745, A0A6H9SGS5)
  2 cob(II)yrinate a,c diamide + reduced [electron-transfer flavoprotein] + 2 ATP = 2 adenosylcob(III)yrinate a,c-diamide + 2 triphosphate + oxidized [electron-transfer flavoprotein] + 3 H(+) [RHEA:11528]
  2 cob(II)alamin + reduced [electron-transfer flavoprotein] + 2 ATP = 2 adenosylcob(III)alamin + 2 triphosphate + oxidized [electron-transfer flavoprotein] + 3 H(+) [RHEA:28671]
Step 5 of 7: adenosylcobinamide-phosphate guanylyltransferase (EC 2.7.7.62); adenosylcobinamide kinase (EC 2.7.1.156). Genes: cobU (F7R21_26630, A0A6H9STT6)
  adenosylcob(III)inamide phosphate + GTP + H(+) = adenosylcob(III)inamide-GDP + diphosphate [RHEA:22712]
  adenosylcob(III)inamide + GTP = adenosylcob(III)inamide phosphate + GDP + H(+) [RHEA:15765]
  adenosylcob(III)inamide + ATP = adenosylcob(III)inamide phosphate + ADP + H(+) [RHEA:15769]
Step 7 of 7: adenosylcobinamide-GDP ribazoletransferase (EC 2.7.8.26). Genes: cobS (F7R21_21560, A0A6H9T9K4)
  alpha-ribazole 5'-phosphate + adenosylcob(III)inamide-GDP = adenosylcob(III)alamin 5'-phosphate + GMP + H(+) [RHEA:23560]
  alpha-ribazole + adenosylcob(III)inamide-GDP = adenosylcob(III)alamin + GMP + H(+) [RHEA:16049]

Not placed at a step:
Member: threonine-phosphate decarboxylase (EC 4.1.1.81). Genes: F7R21_33750 (A0A6H9SP18)
  O-phospho-L-threonine + H(+) = (R)-1-aminopropan-2-yl phosphate + CO2 [RHEA:11492]
Other members. Genes: cobJ (F7R21_27485, A0A6H9SK69), F7R21_26635 (A0A6H9SME3), cobM (F7R21_28995, A0A6H9SRR1), F7R21_27495 (A0A6H9SUX8), F7R21_33745 (A0A6H9T266), F7R21_28990 (A0A6H9T567), cbiE (F7R21_28980, A0A6H9TDG8), cobQ (F7R21_26625, A0A6H9TF15), cobD (F7R21_07780, A0A6H9TSS3)

Pathway: adenosylcobalamin biosynthesis (cofactor biosynthesis) in Burkholderia latens.
